# Hippo signaling pathway - multiple species - Athalia rosae (coleseed sawfly)
KEGG pathway aroa04392
Organism: Athalia rosae (coleseed sawfly) (Eukaryotes > Animals > Insects > Hymenoptera)
Projected from a reference pathway through KEGG orthologs, so not all of it need apply to this organism.
Class: Environmental Information Processing > Signal transduction

[Interactions and regulation (reference wiring, genes placed by orthology)]
ds indirectly activates the complex of kibra + Mer.
ft indirectly activates the complex of kibra + Mer.
105693797 [CSNK1E] indirectly activates the complex of kibra + Mer.
kibra indirectly activates the complex of 105686239 [SAV1] + hpo.
hpo activates wts and mats by phosphorylation.
wts inhibits yki by phosphorylation.
jub inhibits 105686239 [SAV1] and wts.
yki binds scalloped.
ds indirectly activates the complex of kibra + Mer.
ft indirectly activates the complex of kibra + Mer.
105693797 [CSNK1E] indirectly activates the complex of kibra + Mer.
kibra indirectly activates the complex of 105686239 [SAV1] + hpo.
wts inhibits yki.
Pak3 indirectly activates scalloped.

[Genes]
ds (105691429): protein dachsous [K16507]
ft (105693973): cadherin-related tumor suppressor [K16669]
105693797: casein kinase I isoform X1 [K08960; EC 2.7.11.1]
Mer (105692362): merlin isoform X1 [K16684]
kibra (105684531): protein kibra isoform X1 [K16685]
hpo (105692234): serine/threonine-protein kinase 3 isoform X1 [K04412]
105686239: scaffold protein salvador-like isoform X1 [K16686]
wts (105683207): serine/threonine-protein kinase LATS1-like [K08791; EC 2.7.11.1]
mats (105688062): MOB kinase activator 1B [K06685]
jub (105686449): LIM domain-containing protein jub [K16682]
yki (105692213): transcriptional coactivator YAP1 isoform X1 [K16687]
scalloped (105688148): transcriptional enhancer factor TEF-1 isoform X1 [K09448]
Pak3 (105692903): serine/threonine-protein kinase PAK 2 [K04409; EC 2.7.11.1]
